Organism: Mycoplana azooxidifex. Proteins placed by automatic annotation (unreviewed entries).

Member: dTDP-4-dehydrorhamnose 3,5-epimerase (EC 5.1.3.13). Genes: GGQ64_000876 (A0A7W6DB67), GGQ64_001807 (A0A7W6DBD8)
  dTDP-4-dehydro-6-deoxy-alpha-D-glucose = dTDP-4-dehydro-beta-L-rhamnose [RHEA:16969]
Member: dTDP-4-dehydrorhamnose reductase (EC 1.1.1.133). Genes: GGQ64_001809 (A0A7W6D9F9)
  dTDP-beta-L-rhamnose + NADP(+) = dTDP-4-dehydro-beta-L-rhamnose + NADPH + H(+) [RHEA:21796]

Pathway: dTDP-L-rhamnose biosynthesis (carbohydrate biosynthesis) in Mycoplana azooxidifex.
